1,6-anhydro-N-acetylmuramate degradation in Sphingomonas desiccabilis

Class: Amino-sugar metabolism. Proteins placed by automatic annotation (unreviewed entries).

Member: anhydro-N-acetylmuramic acid kinase (EC 2.7.1.170). Genes: anmK (EO081_08430, A0A4Q2IP30)
  1,6-anhydro-N-acetyl-beta-muramate + ATP + H2O = N-acetyl-D-muramate 6-phosphate + ADP + H(+) [RHEA:24952]
